One subsystem of EMBL GEMs Simonsiella muelleri ATCC 29453, a genome-scale metabolic model of Simonsiella muelleri ATCC 29453: 23 reactions and 10 genes.
The model file names no subsystems; reactions are grouped by the subsystem or pathway that their identifiers have in BiGG, VMH, KEGG or MetaCyc, so a group may be only a fragment of its pathway.

- 2 Aerobactin + Reduced riboflavin => 2 Aerobactin minus Fe3 + 2 Fe2+ + 2 H+ + Riboflavin in the cytosol. Aerobactin reductase, no gene assigned.
- Aerobactin minus Fe3 [cytosol] + H+ [periplasm] => H+ [cytosol] + Aerobactin minus Fe3 [periplasm]. Aerobactin secretion (to periplasm), no gene assigned.
- Cadmium [periplasm] => Cadmium [cytosol]. Cadmium (+2) transport in via permease (no H+), no gene assigned.
- H+ [cytosol] + 2 Chloride [periplasm] => 2 Chloride [cytosol] + H+ [periplasm]. Chloride transport out via proton antiport (2:1) (periplasm), no gene assigned.
- Cu2+ [periplasm] => Cu2+ [cytosol]. Copper transport in via permease (no H+), no gene assigned.
- H+ [periplasm] + 2-3-dihydroxybenzoylserine trimer-Fe-III [extracellular space] => H+ [cytosol] + 2-3-dihydroxybenzoylserine trimer-Fe-III [periplasm]. 23dhbsz3  Fe III import, no gene assigned.
- ATP [cytosol] + H2O [cytosol] + 2-3-dihydroxybenzoylserine trimer-Fe-III [periplasm] => ADP [cytosol] + H+ [cytosol] + Phosphate [cytosol] + 2-3-dihydroxybenzoylserine trimer-Fe-III [cytosol]. 23dhbsz3 Fe III transport via ABC system periplasm, no gene assigned.
- Reduced riboflavin + 2 2-3-dihydroxybenzoylserine trimer-Fe-III => 2 Fe2+ + 2 H+ + Riboflavin + 2 2-3-dihydroxybenzoylserine trimer in the cytosol. Fe3dhbzs3 Fe III reduction and offloading, no gene assigned.
- H2O + 2-3-dihydroxybenzoylserine trimer => 2,3-dihydroxybenzoylserine + 2-3-dihydroxybenzoylserine dimer in the cytosol. 23DHBS polymer hydrolase, no gene assigned.
- H2O + 2-3-dihydroxybenzoylserine dimer => 2 2,3-dihydroxybenzoylserine in the cytosol. 23DHBS polymer hydrolase, no gene assigned.
- ATP [cytosol] + H2O [cytosol] + Fe2+ [periplasm] => ADP [cytosol] + Fe2+ [cytosol] + H+ [cytosol] + Phosphate [cytosol]. Iron (II) transport via ABC system (periplasm), encoded by WP_002640970.1 or WP_002641793.1.
- Enterochelin [periplasm] + H+ [periplasm] => H+ [cytosol] + Enterochelin [extracellular space]. Enterochelin transport (secretion periplasm), encoded by WP_002641912.1.
- ATP [cytosol] + H2O [cytosol] + Magnesium [periplasm] => ADP [cytosol] + H+ [cytosol] + Magnesium [cytosol] + Phosphate [cytosol]. Magnesium (Mg+2) ABC transporter (ubtake, periplasm) (EC 3.6.3.2), encoded by WP_002642075.1.
- ATP [cytosol] + H2O [cytosol] + Mn2+ [periplasm] => ADP [cytosol] + H+ [cytosol] + Mn2+ [cytosol] + Phosphate [cytosol]. Manganese Mn2 transport via ABC system periplasm (EC 3.6.3.35), no gene assigned.
- Sodium [cytosol] + H+ [periplasm] => H+ [cytosol] + Sodium [periplasm]. Sodium transport out via proton antiport (cytoplasm to periplasm), encoded by WP_040628596.1.
- Ammonium [periplasm] <=> Ammonium [cytosol]. Ammonia reversible transport (periplasm), spontaneous (no gene).
- Nitrite [cytosol] + Nitrate [periplasm] => Nitrate [cytosol] + Nitrite [periplasm]. Nitrate transport in via nitrite antiport (periplasm), encoded by WP_002641472.1.
- Nitric oxide [periplasm] <=> Nitric oxide [cytosol]. NO transport (diffusion), spontaneous (no gene).
- H+ [periplasm] + Phosphate [periplasm] <=> H+ [cytosol] + Phosphate [cytosol]. Phosphate reversible transport via symport (periplasm), encoded by WP_002642104.1.
- H+ [periplasm] + Sulfate [periplasm] => H+ [cytosol] + Sulfate [cytosol]. Sulfate transport in via proton symport (periplasm to cytoplasm), no gene assigned.
- Zinc [periplasm] => Zinc [cytosol]. Zinc transport in via permease (no H+), no gene assigned.
- H+ [periplasm] + Potassium [periplasm] => H+ [cytosol] + Potassium [cytosol]. Potassium transport in via proton symport (periplasm), encoded by WP_002642482.1 or (WP_002642482.1 and WP_040629033.1).
- Potassium [cytosol] + H+ [periplasm] => H+ [cytosol] + Potassium [periplasm]. Potassium transport out via proton antiport (periplasm), encoded by WP_002642040.1 or WP_040628596.1.

Genes: WP_002640970.1, WP_002641793.1, WP_002641912.1, WP_002642482.1, WP_040629033.1, WP_002642040.1, WP_040628596.1, WP_002642075.1, WP_002641472.1, WP_002642104.1

Subsystem: Inorganic Ion Transport and Metabolism